FMN biosynthesis in Acinetobacter courvalinii

Class: Cofactor biosynthesis. Proteins placed by automatic annotation (unreviewed entries).

Sub-pathway: FMN from riboflavin (ATP route)
Step 1 of 1: riboflavin kinase (EC 2.7.1.26); FAD synthase (EC 2.7.7.2). Genes: F888_00460 (N9Q5A0)
  riboflavin + ATP = FMN + ADP + H(+) [RHEA:14357]
  FMN + ATP + H(+) = FAD + diphosphate [RHEA:17237]
